PDE6G: predicted functional interactions
Reactome functional interaction network. Organism: Homo sapiens.

PDE6G has a predicted functional interaction (classifier score) with PDE6H (0.92).